Menaquinone biosynthesis in Primorskyibacter sedentarius

Class: Quinol/quinone metabolism. Proteins placed by automatic annotation (unreviewed entries).

Sub-pathway: menaquinol from 1,4-dihydroxy-2-naphthoate
Step 2 of 2: demethylmenaquinone methyltransferase (EC 2.1.1.163); 2-methoxy-6-polyprenyl-1,4-benzoquinol methylase (EC 2.1.1.201). Genes: ubiE (EDD52_102240, A0A4R3JJJ4)
  a 2-demethylmenaquinol + S-adenosyl-L-methionine = a menaquinol + S-adenosyl-L-homocysteine + H(+) [RHEA:42640]
  a 2-methoxy-6-(all-trans-polyprenyl)benzene-1,4-diol + S-adenosyl-L-methionine = a 5-methoxy-2-methyl-3-(all-trans-polyprenyl)benzene-1,4-diol + S-adenosyl-L-homocysteine + H(+) [RHEA:28286]
